NAD biosynthesis in Halohasta litchfieldiae tADL

Genome GCF_002788215.1 (Euryarchaeota); 7 of 9 orthologous groups present.

- NadB, Aspartate oxidase (COG0029; EC 1.4.3.16): HALTADL_RS03825 (WP_089672784.1, 623 aa), HALTADL_RS13095 (WP_089673012.1, 521 aa)
  L-aspartate + O2 = iminosuccinate + H2O2
- NadA, Quinolinate synthase (COG0379; EC 2.5.1.72): HALTADL_RS13090 (WP_089673013.1, 377 aa)
  iminosuccinate + dihydroxyacetone phosphate = quinolinate + phosphate + 2 H2O + H(+)
- NadC, Nicotinate-nucleotide pyrophosphorylase (COG0157; EC 2.4.2.19): HALTADL_RS13100 (WP_089673011.1, 275 aa)
  nicotinate beta-D-ribonucleotide + CO2 + diphosphate = quinolinate + 5-phospho-alpha-D-ribose 1-diphosphate + 2 H(+)
- PncB, Nicotinate phosphoribosyltransferase (COG1488; EC 6.3.4.21): HALTADL_RS01495 (WP_089672281.1, 384 aa)
  5-phospho-alpha-D-ribose 1-diphosphate + nicotinate + ATP + H2O = nicotinate beta-D-ribonucleotide + ADP + phosphate + diphosphate
- NadE, NAD+ synthase (COG0171; EC 6.3.1.5): HALTADL_RS10900 (WP_089672935.1, 278 aa)
  deamido-NAD(+) + NH4(+) + ATP = AMP + diphosphate + NAD(+) + H(+)
- NadR, Nicotinamide mononucleotide adenylyltransferase (COG1056; EC 2.7.7.1): HALTADL_RS02845 (WP_089672566.1, 174 aa)
  beta-nicotinamide D-ribonucleotide + ATP + H(+) = diphosphate + NAD(+)
- PncC, Nicotinamide mononucleotide deamidase (COG1546; EC 3.5.1.42): HALTADL_RS00200 (WP_089673811.1, 178 aa)
  beta-nicotinamide D-ribonucleotide + H2O = nicotinate beta-D-ribonucleotide + NH4(+)
Not found in this genome: NadD (COG1057), NadR3 (COG3172)
